UMP biosynthesis via salvage pathway in Bordetella trematum

Class: Pyrimidine metabolism. Proteins placed by automatic annotation (unreviewed entries).

Sub-pathway: UMP from uracil
Step 1 of 1: uracil phosphoribosyltransferase (EC 2.4.2.9). Genes: uraP (SAMEA3906487_02153, A0A157SIM1)
  UMP + diphosphate = 5-phospho-alpha-D-ribose 1-diphosphate + uracil [RHEA:13017]
